A KEGG organism pathway
Organism: Mesorhizobium australicum (Prokaryotes > Bacteria > Alphaproteobacteria > Mesorhizobium)
Projected from a reference pathway through KEGG orthologs, so not all of it need apply to this organism.
Only part of this genome's gene assignments is listed here.

Reaction sequence 1
(1) 5-Phospho-alpha-D-ribose 1-diphosphate + L-Glutamine => 5-Phosphoribosylamine. 5-Phosphoribosylamine + Diphosphate + L-Glutamate <=> L-Glutamine + 5-Phospho-alpha-D-ribose 1-diphosphate + H2O (R01072, EC 2.4.2.14). Catalysed by amidophosphoribosyltransferase: Mesau_04819.
(2) 5-Phosphoribosylamine => 5'-Phosphoribosylglycinamide. ATP + 5-Phosphoribosylamine + Glycine <=> ADP + Orthophosphate + 5'-Phosphoribosylglycinamide (R04144, EC 6.3.4.13). Catalysed by phosphoribosylamine---glycine ligase: Mesau_05142.
(3) 5'-Phosphoribosylglycinamide => 5'-Phosphoribosyl-N-formylglycinamide. 10-Formyltetrahydrofolate + 5'-Phosphoribosylglycinamide <=> Tetrahydrofolate + 5'-Phosphoribosyl-N-formylglycinamide (R04325, EC 2.1.2.2). Catalysed by phosphoribosylglycinamide formyltransferase 1: Mesau_04734.
(4) 5'-Phosphoribosyl-N-formylglycinamide => 2-(Formamido)-N1-(5'-phosphoribosyl)acetamidine. ATP + 5'-Phosphoribosyl-N-formylglycinamide + L-Glutamine + H2O <=> ADP + Orthophosphate + 2-(Formamido)-N1-(5'-phosphoribosyl)acetamidine + L-Glutamate (R04463, EC 6.3.5.3). Catalysed by phosphoribosylformylglycinamidine synthase subunit PurS: Mesau_04412; phosphoribosylformylglycinamidine synthase subunit PurQ / glutaminase: Mesau_04414; phosphoribosylformylglycinamidine synthase subunit PurL: Mesau_04421.
(5) 2-(Formamido)-N1-(5'-phosphoribosyl)acetamidine => Aminoimidazole ribotide. ATP + 2-(Formamido)-N1-(5'-phosphoribosyl)acetamidine <=> ADP + Orthophosphate + Aminoimidazole ribotide (R04208, EC 6.3.3.1). Catalysed by phosphoribosylformylglycinamidine cyclo-ligase: Mesau_04733.
(6) Aminoimidazole ribotide => 5-Carboxyamino-1-(5-phospho-D-ribosyl)imidazole. ATP + Aminoimidazole ribotide + HCO3- <=> ADP + Orthophosphate + 5-Carboxyamino-1-(5-phospho-D-ribosyl)imidazole (R07404, EC 6.3.4.18). Catalysed by 5-(carboxyamino)imidazole ribonucleotide synthase: Mesau_01388.
(7) 5-Carboxyamino-1-(5-phospho-D-ribosyl)imidazole <=> 1-(5-Phospho-D-ribosyl)-5-amino-4-imidazolecarboxylate (R07405, EC 5.4.99.18). Catalysed by 5-(carboxyamino)imidazole ribonucleotide mutase: Mesau_01389.
(8) 1-(5-Phospho-D-ribosyl)-5-amino-4-imidazolecarboxylate <=> 1-(5'-Phosphoribosyl)-5-amino-4-(N-succinocarboxamide)-imidazole. ATP + 1-(5-Phospho-D-ribosyl)-5-amino-4-imidazolecarboxylate + L-Aspartate <=> ADP + Orthophosphate + 1-(5'-Phosphoribosyl)-5-amino-4-(N-succinocarboxamide)-imidazole (R04591, EC 6.3.2.6). Catalysed by phosphoribosylaminoimidazole-succinocarboxamide synthase: Mesau_02251, Mesau_04411.
(9) 1-(5'-Phosphoribosyl)-5-amino-4-(N-succinocarboxamide)-imidazole <=> 1-(5'-Phosphoribosyl)-5-amino-4-imidazolecarboxamide. 1-(5'-Phosphoribosyl)-5-amino-4-(N-succinocarboxamide)-imidazole <=> Fumarate + 1-(5'-Phosphoribosyl)-5-amino-4-imidazolecarboxamide (R04559, EC 4.3.2.2). Catalysed by adenylosuccinate lyase: Mesau_04405.
(10) 1-(5'-Phosphoribosyl)-5-amino-4-imidazolecarboxamide => 1-(5'-Phosphoribosyl)-5-formamido-4-imidazolecarboxamide. 10-Formyltetrahydrofolate + 1-(5'-Phosphoribosyl)-5-amino-4-imidazolecarboxamide <=> Tetrahydrofolate + 1-(5'-Phosphoribosyl)-5-formamido-4-imidazolecarboxamide (R04560, EC 2.1.2.3). Catalysed by phosphoribosylaminoimidazolecarboxamide formyltransferase / IMP cyclohydrolase: Mesau_01198.
(11) 1-(5'-Phosphoribosyl)-5-formamido-4-imidazolecarboxamide <=> IMP. IMP + H2O <=> 1-(5'-Phosphoribosyl)-5-formamido-4-imidazolecarboxamide (R01127, EC 3.5.4.10). Catalysed by phosphoribosylaminoimidazolecarboxamide formyltransferase / IMP cyclohydrolase: Mesau_01198.

Reaction sequence 2 (genes listed for only part of it)
(1) AMP => IMP. Reaction R00181.
(2) IMP => Inosine. IMP + H2O <=> Inosine + Orthophosphate (R01126, EC 3.1.3.5). Catalysed by 5'-nucleotidase: Mesau_00925, Mesau_05718; 5'/3'-nucleotidase: Mesau_01533, Mesau_03764; 5'-nucleotidase / UDP-sugar diphosphatase: Mesau_01947.
(3) From the substrate of step 1: AMP => Adenosine. AMP + H2O <=> Adenosine + Orthophosphate (R00183, EC 3.1.3.5). Catalysed by 5'-nucleotidase: Mesau_00925, Mesau_05718; 5'/3'-nucleotidase: Mesau_01533, Mesau_03764; 5'-nucleotidase / UDP-sugar diphosphatase: Mesau_01947.
(4) Adenosine => Inosine. Adenosine + H2O <=> Inosine + Ammonia (R01560, EC 3.5.4.4). Catalysed by adenosine deaminase: Mesau_01841; purine-nucleoside/S-methyl-5'-thioadenosine phosphorylase / adenosine deaminase: Mesau_02205.
(5) Inosine <=> Hypoxanthine. Inosine + Orthophosphate <=> Hypoxanthine + alpha-D-Ribose 1-phosphate (R01863, EC 2.4.2.1). Catalysed by purine-nucleoside phosphorylase: Mesau_01845; purine-nucleoside phosphorylase: Mesau_03926; purine-nucleoside/S-methyl-5'-thioadenosine phosphorylase / adenosine deaminase: Mesau_02205.
(6) Hypoxanthine => Xanthine. Hypoxanthine + NAD+ + H2O <=> Xanthine + NADH + H+ (R01768, EC 1.17.1.4). Catalysed by xanthine dehydrogenase molybdenum-binding subunit: Mesau_02468; xanthine dehydrogenase YagR molybdenum-binding subunit: Mesau_03143, Mesau_03147, Mesau_05432; xanthine dehydrogenase YagS FAD-binding subunit: Mesau_03144, Mesau_03148, Mesau_05433; xanthine dehydrogenase FAD-binding subunit: Mesau_02466; xanthine dehydrogenase small subunit: Mesau_00341; xanthine dehydrogenase large subunit: Mesau_00340; xanthine dehydrogenase YagT iron-sulfur-binding subunit: Mesau_03145, Mesau_03149, Mesau_05434.
(7) Xanthine => Urate. Xanthine + NAD+ + H2O <=> Urate + NADH + H+ (R02103, EC 1.17.1.4). Catalysed by xanthine dehydrogenase molybdenum-binding subunit: Mesau_02468; xanthine dehydrogenase YagR molybdenum-binding subunit: Mesau_03143, Mesau_03147, Mesau_05432; xanthine dehydrogenase YagS FAD-binding subunit: Mesau_03144, Mesau_03148, Mesau_05433; xanthine dehydrogenase FAD-binding subunit: Mesau_02466; xanthine dehydrogenase small subunit: Mesau_00341; xanthine dehydrogenase large subunit: Mesau_00340; xanthine dehydrogenase YagT iron-sulfur-binding subunit: Mesau_03145, Mesau_03149, Mesau_05434.

Reaction sequence 3
(1) IMP => Xanthosine 5'-phosphate. IMP + NAD+ + H2O <=> Xanthosine 5'-phosphate + NADH + H+ (R01130, EC 1.1.1.205). Catalysed by IMP dehydrogenase: Mesau_04573.
(2) Xanthosine 5'-phosphate => GMP. ATP + Xanthosine 5'-phosphate + Ammonia <=> AMP + Diphosphate + GMP (R01230, EC 6.3.5.2). Catalysed by GMP synthase (glutamine-hydrolysing): Mesau_01122, Mesau_02669. Alternatively: ATP + Xanthosine 5'-phosphate + L-Glutamine + H2O <=> AMP + Diphosphate + GMP + L-Glutamate (R01231, EC 6.3.5.2). Catalysed by GMP synthase (glutamine-hydrolysing): Mesau_01122, Mesau_02669.
(3) GMP <=> GDP. ATP + GMP <=> ADP + GDP (R00332, EC 2.7.4.8). Catalysed by guanylate kinase: Mesau_04800.
(4) GDP <=> GTP. ATP + GDP <=> ADP + GTP (R00330, EC 2.7.4.6). Catalysed by nucleoside-diphosphate kinase: Mesau_04765.

Reaction sequence 4
(1) IMP => N6-(1,2-Dicarboxyethyl)-AMP. GTP + IMP + L-Aspartate <=> GDP + Orthophosphate + N6-(1,2-Dicarboxyethyl)-AMP (R01135, EC 6.3.4.4). Catalysed by adenylosuccinate synthase: Mesau_01348.
(2) N6-(1,2-Dicarboxyethyl)-AMP => AMP. N6-(1,2-Dicarboxyethyl)-AMP <=> Fumarate + AMP (R01083, EC 4.3.2.2). Catalysed by adenylosuccinate lyase: Mesau_04405.
(3) AMP <=> ADP. ATP + AMP <=> 2 ADP (R00127, EC 2.7.4.3). Catalysed by adenylate kinase: Mesau_02942, Mesau_04225.
(4) ADP <=> ATP. ATP + NDP <=> ADP + Nucleoside triphosphate (R00331, EC 2.7.4.6). Catalysed by nucleoside-diphosphate kinase: Mesau_04765.

Reaction sequence 5
(1) GMP => Guanosine. GMP + H2O <=> Guanosine + Orthophosphate (R01227, EC 3.1.3.5). Catalysed by 5'-nucleotidase: Mesau_00925, Mesau_05718; 5'/3'-nucleotidase: Mesau_01533, Mesau_03764; 5'-nucleotidase / UDP-sugar diphosphatase: Mesau_01947.
(2) Guanosine <=> Guanine. Guanosine + Orthophosphate <=> Guanine + alpha-D-Ribose 1-phosphate (R02147, EC 2.4.2.1). Catalysed by purine-nucleoside phosphorylase: Mesau_01845; purine-nucleoside phosphorylase: Mesau_03926; purine-nucleoside/S-methyl-5'-thioadenosine phosphorylase / adenosine deaminase: Mesau_02205.
(3) Guanine => Xanthine. Guanine + H2O <=> Xanthine + Ammonia (R01676, EC 3.5.4.3). Catalysed by guanine deaminase: Mesau_00334, Mesau_02192.
(4) Xanthine => Urate. Reaction R02103 (Mesau_02468, Mesau_03143, Mesau_03147, Mesau_05432, Mesau_03144, Mesau_03148, Mesau_05433, Mesau_02466, Mesau_00341, Mesau_00340, Mesau_03145, Mesau_03149, Mesau_05434), as in step 7 of reaction sequence 2.

Reaction sequence 6
(1) ADP => dADP. dADP + Thioredoxin disulfide + H2O <=> Thioredoxin + ADP (R02017, EC 1.17.4.1). Catalysed by ribonucleoside-diphosphate reductase alpha chain: Mesau_04362.
(2) dADP <=> dATP. ATP + dADP <=> ADP + dATP (R01137, EC 2.7.4.6). Catalysed by nucleoside-diphosphate kinase: Mesau_04765.
(3) New starting compound: GDP => dGDP. dGDP + Thioredoxin disulfide + H2O <=> GDP + Thioredoxin (R02019, EC 1.17.4.1). Catalysed by ribonucleoside-diphosphate reductase alpha chain: Mesau_04362.
(4) dGDP <=> dGTP. ATP + dGDP <=> ADP + dGTP (R01857, EC 2.7.4.6). Catalysed by nucleoside-diphosphate kinase: Mesau_04765.
(5) New starting compound: CDP => dCDP. dCDP + Thioredoxin disulfide + H2O <=> Thioredoxin + CDP (R02024, EC 1.17.4.1). Catalysed by ribonucleoside-diphosphate reductase alpha chain: Mesau_04362.
(6) dCDP => dCTP. ATP + dCDP <=> ADP + dCTP (R02326, EC 2.7.4.6). Catalysed by nucleoside-diphosphate kinase: Mesau_04765.
(7) New starting compound: UDP => dUDP. dUDP + Thioredoxin disulfide + H2O <=> Thioredoxin + UDP (R02018, EC 1.17.4.1). Catalysed by ribonucleoside-diphosphate reductase alpha chain: Mesau_04362.
(8) dUDP => dUTP. ATP + dUDP <=> ADP + dUTP (R02331, EC 2.7.4.6). Catalysed by nucleoside-diphosphate kinase: Mesau_04765.

Further reactions
* 5-Hydroxyisourate => 5-Hydroxy-2-oxo-4-ureido-2,5-dihydro-1H-imidazole-5-carboxylate. 5-Hydroxyisourate + H2O <=> 5-Hydroxy-2-oxo-4-ureido-2,5-dihydro-1H-imidazole-5-carboxylate (R06601, EC 3.5.2.17). Catalysed by 5-hydroxyisourate hydrolase: Mesau_00342.
* (S)-Allantoin <=> Allantoate. (S)-Allantoin + H2O <=> Allantoate (R02425, EC 3.5.2.5). Catalysed by allantoinase: Mesau_00343.
* D-Ribose 5-phosphate => 5-Phospho-alpha-D-ribose 1-diphosphate. ATP + D-Ribose 5-phosphate <=> AMP + 5-Phospho-alpha-D-ribose 1-diphosphate (R01049, EC 2.7.6.1). Catalysed by ribose-phosphate pyrophosphokinase: Mesau_02202.
* 1-(5'-Phosphoribosyl)-5-amino-4-imidazolecarboxamide <=> 5-Amino-4-imidazolecarboxyamide. 1-(5'-Phosphoribosyl)-5-amino-4-imidazolecarboxamide + Diphosphate <=> 5-Amino-4-imidazolecarboxyamide + 5-Phospho-alpha-D-ribose 1-diphosphate (R04378, EC 2.4.2.7). Catalysed by adenine phosphoribosyltransferase: Mesau_02188.
* AMP => Adenine. AMP + H2O <=> Adenine + D-Ribose 5-phosphate (R00182, EC 3.2.2.4). Catalysed by AMP nucleosidase: Mesau_04916.
* Adenine => Hypoxanthine. Adenine + H2O <=> Hypoxanthine + Ammonia (R01244, EC 3.5.4.2). Catalysed by adenine deaminase: Mesau_04344.
* Hypoxanthine => IMP. IMP + Diphosphate <=> Hypoxanthine + 5-Phospho-alpha-D-ribose 1-diphosphate (R01132, EC 2.4.2.8). Catalysed by hypoxanthine phosphoribosyltransferase: Mesau_01608.
* Adenine <=> Deoxyadenosine. Deoxyadenosine + Orthophosphate <=> Adenine + 2-Deoxy-D-ribose 1-phosphate (R02557, EC 2.4.2.1). Catalysed by purine-nucleoside phosphorylase: Mesau_01845; purine-nucleoside phosphorylase: Mesau_03926.
* dAMP <=> dADP. ATP + dAMP <=> ADP + dADP (R01547, EC 2.7.4.3). Catalysed by adenylate kinase: Mesau_02942, Mesau_04225.
* dAMP <=> Deoxyadenosine. dAMP + H2O <=> Deoxyadenosine + Orthophosphate (R02088, EC 3.1.3.5, 3.1.3.89). Catalysed by 5'-nucleotidase: Mesau_00925, Mesau_05718; 5'/3'-nucleotidase: Mesau_01533, Mesau_03764; 5'-nucleotidase: Mesau_04864; 5'-nucleotidase / UDP-sugar diphosphatase: Mesau_01947.
* Deoxyadenosine => Deoxyinosine. Deoxyadenosine + H2O <=> Deoxyinosine + Ammonia (R02556, EC 3.5.4.4). Catalysed by adenosine deaminase: Mesau_01841.
* Deoxyinosine <=> Hypoxanthine. Deoxyinosine + Orthophosphate <=> Hypoxanthine + 2-Deoxy-D-ribose 1-phosphate (R02748, EC 2.4.2.1). Catalysed by purine-nucleoside phosphorylase: Mesau_01845; purine-nucleoside phosphorylase: Mesau_03926.
* AMP <=> Adenine. AMP + Diphosphate <=> Adenine + 5-Phospho-alpha-D-ribose 1-diphosphate (R00190, EC 2.4.2.7). Catalysed by adenine phosphoribosyltransferase: Mesau_02188.
* Adenosine <=> Adenine. Adenosine + Orthophosphate <=> Adenine + alpha-D-Ribose 1-phosphate (R01561, EC 2.4.2.1). Catalysed by purine-nucleoside phosphorylase: Mesau_01845; purine-nucleoside phosphorylase: Mesau_03926; purine-nucleoside/S-methyl-5'-thioadenosine phosphorylase / adenosine deaminase: Mesau_02205.
* Xanthine => Xanthosine 5'-phosphate. Xanthosine 5'-phosphate + Diphosphate <=> Xanthine + 5-Phospho-alpha-D-ribose 1-diphosphate (R02142, EC 2.4.2.22, 2.4.2.8). Catalysed by hypoxanthine phosphoribosyltransferase: Mesau_01608; xanthine phosphoribosyltransferase: Mesau_04359.
* Xanthosine 5'-phosphate => Xanthosine. Xanthosine 5'-phosphate + H2O <=> Xanthosine + Orthophosphate (R02719, EC 3.1.3.5). Catalysed by 5'-nucleotidase: Mesau_00925, Mesau_05718; 5'/3'-nucleotidase: Mesau_01533, Mesau_03764; 5'-nucleotidase / UDP-sugar diphosphatase: Mesau_01947.
* Xanthosine <=> Xanthine. Xanthosine + Orthophosphate <=> Xanthine + alpha-D-Ribose 1-phosphate (R02297, EC 2.4.2.1). Catalysed by purine-nucleoside phosphorylase: Mesau_01845; purine-nucleoside phosphorylase: Mesau_03926.
* (S)-Ureidoglycine => (S)-Ureidoglycolate. (S)-Ureidoglycine + H2O <=> (S)-Ureidoglycolate + Ammonia (R05554, EC 3.5.3.26). Catalysed by (S)-ureidoglycine aminohydrolase: Mesau_00344.
* (S)-Ureidoglycolate <=> Urea + Glyoxylate. (S)-Ureidoglycolate <=> Glyoxylate + Urea (R00776, EC 4.3.2.3). Catalysed by ureidoglycolate lyase: Mesau_00345.
* Urea => HCO3- + Ammonia. Urea + 2 H2O <=> HCO3- + 2 Ammonia (R13420, EC 3.5.1.5). Catalysed by urease subunit alpha: Mesau_00540; urease subunit beta: Mesau_00543; urease subunit gamma: Mesau_00546.
* ATP => AMP. ATP + H2O <=> AMP + Diphosphate (R00087, EC 3.6.1.9). Catalysed by nucleoside triphosphate diphosphatase: Mesau_04161.
* ATP => 3',5'-Cyclic AMP. ATP <=> 3',5'-Cyclic AMP + Diphosphate (R00089, EC 4.6.1.1). Catalysed by adenylate cyclase: Mesau_00811.
* 3',5'-Cyclic AMP => AMP. 3',5'-Cyclic AMP + H2O <=> AMP (R00191, EC 3.1.4.53). Catalysed by 3',5'-cyclic-AMP phosphodiesterase: Mesau_01517, Mesau_01625.
* Guanine => GMP. GMP + Diphosphate <=> Guanine + 5-Phospho-alpha-D-ribose 1-diphosphate (R01229, EC 2.4.2.22, 2.4.2.8). Catalysed by hypoxanthine phosphoribosyltransferase: Mesau_01608; xanthine phosphoribosyltransferase: Mesau_04359.
* dGTP => dGMP. dGTP + H2O <=> dGMP + Diphosphate (R01855, EC 3.6.1.-). Catalysed by XTP/dITP diphosphohydrolase: Mesau_00840.
* dGMP <=> Deoxyguanosine. dGMP + H2O <=> Deoxyguanosine + Orthophosphate (R01968, EC 3.1.3.5, 3.1.3.89). Catalysed by 5'-nucleotidase: Mesau_00925, Mesau_05718; 5'/3'-nucleotidase: Mesau_01533, Mesau_03764; 5'-nucleotidase: Mesau_04864; 5'-nucleotidase / UDP-sugar diphosphatase: Mesau_01947.
* dGMP <=> dGDP. ATP + dGMP <=> ADP + dGDP (R02090, EC 2.7.4.8). Catalysed by guanylate kinase: Mesau_04800.
* N6-Succino-2-amino-2'-deoxyadenylate => dZMP. N6-Succino-2-amino-2'-deoxyadenylate <=> dZMP + Fumarate (R12851, EC 4.3.2.2). Catalysed by adenylosuccinate lyase: Mesau_04405.
* dZMP => dZDP. dZMP + ATP <=> dZDP + ADP (R12852, EC 2.7.4.8). Catalysed by guanylate kinase: Mesau_04800.
* dZDP => dZTP. dZDP + ATP <=> dZTP + ADP (R12853, EC 2.7.4.6). Catalysed by nucleoside-diphosphate kinase: Mesau_04765.
* Deoxyguanosine <=> Guanine. Deoxyguanosine + Orthophosphate <=> Guanine + 2-Deoxy-D-ribose 1-phosphate (R01969, EC 2.4.2.1). Catalysed by purine-nucleoside phosphorylase: Mesau_01845; purine-nucleoside phosphorylase: Mesau_03926.
* dGTP => Deoxyguanosine. dGTP + H2O <=> Deoxyguanosine + Triphosphate (R01856, EC 3.1.5.1). Catalysed by dGTPase: Mesau_03754.
* GTP => GMP. GTP + H2O <=> GMP + Diphosphate (R00426, EC 3.6.1.9). Catalysed by nucleoside triphosphate diphosphatase: Mesau_04161.
* GTP => Guanosine 3'-diphosphate 5'-triphosphate. ATP + GTP <=> AMP + Guanosine 3'-diphosphate 5'-triphosphate (R00429, EC 2.7.6.5). Catalysed by GTP diphosphokinase / guanosine-3',5'-bis(diphosphate) 3'-diphosphatase: Mesau_04884.
* Guanosine 3'-diphosphate 5'-triphosphate <=> Guanosine 3',5'-bis(diphosphate). Guanosine 3'-diphosphate 5'-triphosphate + H2O <=> Guanosine 3',5'-bis(diphosphate) + Orthophosphate (R03409, EC 3.6.1.11, 3.6.1.40). Catalysed by exopolyphosphatase / guanosine-5'-triphosphate,3'-diphosphate pyrophosphatase: Mesau_04578, Mesau_04701.
* Guanosine 3',5'-bis(diphosphate) <=> GDP. Guanosine 3',5'-bis(diphosphate) + H2O <=> GDP + Diphosphate (R00336, EC 3.1.7.2). Catalysed by GTP diphosphokinase / guanosine-3',5'-bis(diphosphate) 3'-diphosphatase: Mesau_04884.
* GTP => 3',5'-Cyclic GMP. GTP <=> 3',5'-Cyclic GMP + Diphosphate (R00434, EC 4.6.1.1). Catalysed by adenylate cyclase: Mesau_00811.
* IDP <=> ITP. ATP + IDP <=> ADP + ITP (R00722, EC 2.7.4.6). Catalysed by nucleoside-diphosphate kinase: Mesau_04765.
* ITP => IMP. ITP + H2O <=> IMP + Diphosphate (R00720, EC 3.6.1.66). Catalysed by XTP/dITP diphosphohydrolase: Mesau_00840; nucleoside triphosphate diphosphatase: Mesau_04161.
* alpha-D-Ribose 1-phosphate <=> D-Ribose 5-phosphate (R01057, EC 5.4.2.2, 5.4.2.7). Catalysed by phosphoglucomutase: Mesau_05000; phosphopentomutase: Mesau_06077; phosphomannomutase / phosphoglucomutase: Mesau_04985.
* XTP => Xanthosine 5'-phosphate. XTP + H2O <=> Xanthosine 5'-phosphate + Diphosphate (R02720, EC 3.6.1.66). Catalysed by XTP/dITP diphosphohydrolase: Mesau_00840.
* dIDP <=> dITP. ATP + dIDP <=> ADP + dITP (R03530, EC 2.7.4.6). Catalysed by nucleoside-diphosphate kinase: Mesau_04765.
* dITP => 2'-Deoxyinosine 5'-phosphate. dITP + H2O <=> 2'-Deoxyinosine 5'-phosphate + Diphosphate (R03531, EC 3.6.1.66). Catalysed by XTP/dITP diphosphohydrolase: Mesau_00840.
* 2',3'-Cyclic AMP => 3'-AMP. 2',3'-Cyclic AMP + H2O <=> 3'-AMP (R03537, EC 3.1.4.16). Catalysed by 2',3'-cyclic-nucleotide 2'-phosphodiesterase / 3'-nucleotidase: Mesau_04191; 2',3'-cyclic-nucleotide 2'-phosphodiesterase: Mesau_01290.
* 3'-AMP => Adenosine. 3'-AMP + H2O <=> Adenosine + Orthophosphate (R01562, EC 3.1.3.6). Catalysed by 2',3'-cyclic-nucleotide 2'-phosphodiesterase / 3'-nucleotidase: Mesau_04191; 5'/3'-nucleotidase: Mesau_01533, Mesau_03764.
* 2',3'-Cyclic GMP => Guanosine 3'-phosphate. 2',3'-Cyclic GMP + H2O <=> Guanosine 3'-phosphate (R05135, EC 3.1.4.16). Catalysed by 2',3'-cyclic-nucleotide 2'-phosphodiesterase / 3'-nucleotidase: Mesau_04191; 2',3'-cyclic-nucleotide 2'-phosphodiesterase: Mesau_01290.
* Guanosine 3'-phosphate => Guanosine. Guanosine 3'-phosphate + H2O <=> Guanosine + Orthophosphate (R02148, EC 3.1.3.6). Catalysed by 2',3'-cyclic-nucleotide 2'-phosphodiesterase / 3'-nucleotidase: Mesau_04191; 5'/3'-nucleotidase: Mesau_01533, Mesau_03764.
* Sulfate => Adenylyl sulfate. ATP + Sulfate <=> Diphosphate + Adenylyl sulfate (R00529, EC 2.7.7.4). Catalysed by bifunctional enzyme CysN/CysC: Mesau_05014; sulfate adenylyltransferase subunit 2: Mesau_05015.
* Adenylyl sulfate => 3'-Phosphoadenylyl sulfate. ATP + Adenylyl sulfate <=> ADP + 3'-Phosphoadenylyl sulfate (R00509, EC 2.7.1.25). Catalysed by bifunctional enzyme CysN/CysC: Mesau_05014.

This pathway is Purine metabolism - Mesorhizobium australicum.
KEGG pathway mam00230
Class: Metabolism > Nucleotide metabolism

Modules complete in this genome
* De novo purine biosynthesis, PRPP + glutamine => IMP (M00048)
* Adenine ribonucleotide biosynthesis, IMP => ADP,ATP (M00049)
* Guanine ribonucleotide biosynthesis, IMP => GDP,GTP (M00050)
* PRPP biosynthesis, ribose-5P => PRPP (M00005)
* Guanine ribonucleotide degradation, GMP => Urate (M00959)
* Adenine ribonucleotide degradation, AMP => Urate (M00958)
